Organism: Arabidopsis lyrata
Source: PlantRegMap
Method: promoter motif matches that lie in conserved elements or pass the FunTFBS conservation filter

Targets with a functional binding site (FunTFBS) (6):
932168, 487179, 331180, 495140, 929851, 489124

Targets with a motif in a conserved element (119):
312610, 313341, 317312, 317700, 318738, 319176, 323438, 324722, 324960, 325399, 325494, 332172, 332465, 332725, 332819, 337666, 350023, 470463, 471548, 471582, 471861, 473256, 473366, 473805, 473996,
474468, 475134, 476225, 476277, 476288, 476534, 477279, 477436, 478588, 478784, 479554, 480822, 481510, 483674, 483746, 484007, 484011, 484013, 485748, 486985, 487367, 488520, 488554, 488629, 489740,
490572, 490575, 492818, 492953, 492969, 493636, 494573, 495467, 495829, 496856, 888757, 890125, 890479, 892456, 894287, 895136, 895208, 896340, 896342, 905333, 912308, 914130, 914352, 917635, 918021,
918538, 919353, 920029, 921266, 921606, 922245, 923761, 926011, 926590, 927129, 927133, 927681, 927816, 927989, 928709, 929724, 930637, 932393, 933640, 934409, 936637, 936830, 938116, 939254, 940194,
940793, 940794, 941577, 943735, 943791, 943792, 943829, 944554, 945695, 946274, 946488, 946520, 949242, 950416, 950628, 950810, 950989, 951394, 951569

Regulon: 918350 targets
